One subsystem of EMBL GEMs Buchnera aphidicola Tuberolachnus salignus BTs, a genome-scale metabolic model of Buchnera aphidicola Tuberolachnus salignus BTs: 4 reactions and 5 genes.
The model file names no subsystems; reactions are grouped by the subsystem or pathway that their identifiers have in BiGG, VMH, KEGG or MetaCyc, so a group may be only a fragment of its pathway.

reaction | equation | compartment | EC | gene rule | PMID
Carbamoyl-phosphate synthase (glutamine-hydrolysing) | 2 ATP + L-Glutamine + H2O + Bicarbonate => 2 ADP + Carbamoyl phosphate + L-Glutamate + 2 H+ + Phosphate | cytosol | 6.3.5.5 | WP_075472405.1 or WP_082252436.1 or (WP_075472405.1 and WP_082252436.1) | -
Ornithine carbamoyltransferase | Carbamoyl phosphate + Ornithine <=> L-Citrulline + H+ + Phosphate | cytosol | 2.1.3.3 | WP_075472677.1 | -
Argininosuccinate synthase | L-Aspartate + ATP + L-Citrulline => AMP + N(omega)-(L-Arginino)succinate + H+ + Diphosphate | cytosol | 6.3.4.5 | WP_075472284.1 or WP_075472286.1 | -
Argininosuccinate lyase | N(omega)-(L-Arginino)succinate <=> L-Arginine + Fumarate | cytosol | 4.3.2.1 | WP_075472286.1 | -

Genes: WP_075472286.1, WP_075472284.1, WP_075472405.1, WP_082252436.1, WP_075472677.1

Subsystem: Arginine and proline metabolism